Pathway: Sulfur relay system - Bacillus haikouensis
KEGG pathway bhai04122
Organism: Bacillus haikouensis (Prokaryotes > Bacteria > Bacilli > Bacillus)
The steps and any description are KEGG's general ones. This genome's genes are matched to them by orthology.
Class: Genetic Information Processing > Folding, sorting and degradation

Interactions and regulation (reference wiring, genes placed by orthology):
* Key: -> activation, -| inhibition, => induced expression, =| repressed expression, --- binding, -+- dissociation, ..> indirect effect, -/- lost interaction, ... state change.
* KJK41_15940 [iscS]/KJK41_16145 [iscS]/KJK41_16945 [iscS] -> KJK41_13950 [TST]
* KJK41_15940 [iscS]/KJK41_16145 [iscS]/KJK41_16945 [iscS] -> KJK41_12985 [tusA]
* moaD --- KJK41_05705 [moeB]
* moaD -> KJK41_05715 [MOCS2B]
* KJK41_15940 [iscS]/KJK41_16145 [iscS]/KJK41_16945 [iscS] -> KJK41_05705 [moeB]
* KJK41_15940 [iscS]/KJK41_16145 [iscS]/KJK41_16945 [iscS] -> thiI
* thiI --- KJK41_11270 [thiF]
* thiS -> KJK41_11270 [thiF]

Genes:
* KJK41_15940: cysteine desulfurase [K04487; EC 2.8.1.7]
* KJK41_16145: IscS subfamily cysteine desulfurase [K04487; EC 2.8.1.7]
* KJK41_16945: cysteine desulfurase [K04487; EC 2.8.1.7]
* KJK41_13950: sulfurtransferase [K01011; EC 2.8.1.1, 2.8.1.2]
* KJK41_12985: sulfurtransferase TusA family protein [K04085; EC 2.8.1.-]
* mnmA (KJK41_15935): tRNA 2-thiouridine(34) synthase MnmA [K00566; EC 2.8.1.13]
* KJK41_05715: molybdenum cofactor biosynthesis protein MoaE [K03635; EC 2.8.1.12]
* moaA (KJK41_05775): GTP 3',8-cyclase MoaA [K03639; EC 4.1.99.22]
* moaD (KJK41_05720): molybdopterin converting factor subunit 1 [K03636]
* KJK41_05705: ThiF family adenylyltransferase [K21029; EC 2.7.7.80]
* moaC (KJK41_05745): cyclic pyranopterin monophosphate synthase MoaC [K03637; EC 4.6.1.17]
* KJK41_05730: MogA/MoaB family molybdenum cofactor biosynthesis protein [K03638; EC 2.7.7.75]
* thiI (KJK41_16940): tRNA 4-thiouridine(8) synthase ThiI [K03151; EC 2.8.1.4]
* thiS (KJK41_11280): sulfur carrier protein ThiS [K03154]
* KJK41_11270: ThiF family adenylyltransferase [K03148; EC 2.7.7.73]
* KJK41_09650: M67 family metallopeptidase [K21140; EC 3.13.1.6]
